A KEGG organism pathway
Organism: Citricoccus sp. SGAir0253 (Prokaryotes > Bacteria > Actinomycetota > Citricoccus)
Projected from a reference pathway through KEGG orthologs, so not all of it need apply to this organism.

[Reactions]
* N4-Acetylaminobutanal => 4-Acetamidobutanoate. N4-Acetylaminobutanal + NAD+ + H2O <=> 4-Acetamidobutanoate + NADH + H+ (R05050, EC 1.2.1.3). Catalysed by aldehyde dehydrogenase (NAD+): E7744_12960.
* 4-Aminobutyraldehyde => 4-Aminobutanoate. 4-Aminobutyraldehyde + NADP+ + H2O <=> 4-Aminobutanoate + NADPH + H+ (R01986, EC 1.2.1.3). Catalysed by aldehyde dehydrogenase (NAD+): E7744_12960.
* 4-Aminobutyraldehyde => 4-Aminobutanoate. 4-Aminobutyraldehyde + NAD+ + H2O <=> 4-Aminobutanoate + NADH + H+ (R02549, EC 1.2.1.3). Catalysed by aldehyde dehydrogenase (NAD+): E7744_12960.
* Creatine => Urea + Sarcosine. Creatine + H2O <=> Sarcosine + Urea (R01566, EC 3.5.3.3). Catalysed by creatinase: E7744_12835.
* L-erythro-4-Hydroxyglutamate => (4R)-4-Hydroxy-2-oxoglutarate. L-erythro-4-Hydroxyglutamate + 2-Oxoglutarate <=> (4R)-4-Hydroxy-2-oxoglutarate + L-Glutamate (R05052, EC 2.6.1.1). Catalysed by aspartate aminotransferase: E7744_03885.
* L-Proline <=> D-Proline (R01255, EC 5.1.1.4). Catalysed by proline racemase: E7744_15085.

[Other genes on the map]
* speB (E7744_11825): agmatinase [K25365; EC 3.5.3.7, 3.5.3.10]

This pathway is Arginine and proline metabolism - Citricoccus sp. SGAir0253.
KEGG pathway cig00330
Class: Metabolism > Amino acid metabolism
